Organism: Snodgrassella alvi wkB2, genome GCF_000600005.1 (Betaproteobacteria); 5 of 11 orthologous groups of one pathway present.

- ThiD, Hydroxymethylpyrimidine/phosphomethylpyrimidine kinase (COG0351; EC 2.7.1.49;EC 2.7.4.7): SALWKB2_RS03755 (WP_025330349.1, 274 aa)
- ThiS, Sulfur carrier protein ThiS (COG2104): SALWKB2_RS10325 (WP_025331599.1, 64 aa)
- ThiE, Thiamine monophosphate synthase (COG0352; EC 2.5.1.3): SALWKB2_RS06955 (WP_025330955.1, 208 aa)
- ThiG, Thiazole synthase ThiGH, ThiG subunit (COG2022; EC 2.8.1.10): SALWKB2_RS10305 (WP_025331595.1, 261 aa)
- ThiL, Thiamine monophosphate kinase (COG0611; EC 2.7.4.16): SALWKB2_RS01390 (WP_025329909.1, 320 aa)
Not found in this genome: ThiC (COG0422), ThiI (COG0301), ThiH (COG1060), ThiM (COG2145), ThiN (COG1564), ThiR (COG1992)

Pathway or system: Thiamine biosynthesis.
